Cnga3
Organism: Rattus norvegicus (translated from human by orthology)
Identifier: Q9ER33
Protein name: Cyclic nucleotide-gated channel alpha-3

Regulation collected from pathway and interaction resources:
1. Signalling regulators without a cited paper, each inhibits Cnga3: A6HLC9, A6HUX8, Pde6c, Pde6h [Wang]
2. A0A0G2JSI8 regulates transcription of Cnga3 [HTRIdb; PMID 20610535]
3. Binding partners, no direction known: Cngb3 [HINT, Wang; PMID 34969976, 37463923]